# Taurine and hypotaurine metabolism - Castanea sativa (European chestnut)
KEGG pathway csaa00430
Organism: Castanea sativa (European chestnut) (Eukaryotes > Plants > Eudicots > Beech family)
Genes are placed on KEGG's reference pathway by orthology. The organism may not use every step.
Only part of this genome's gene assignments is listed here.
Class: Metabolism > Metabolism of other amino acids

Reactions:
  Taurine => 5-L-Glutamyl-taurine. (5-L-Glutamyl)-peptide + Taurine <=> Peptide + 5-L-Glutamyl-taurine (R01687, EC 2.3.2.2). Catalysed by gamma-glutamyltranspeptidase / glutathione hydrolase / leukotriene-C4 hydrolase: 142621557, 142626233.
